DTDP-L-rhamnose biosynthesis in Agarivorans albus MKT 106

Class: Carbohydrate biosynthesis. Proteins placed by automatic annotation (unreviewed entries).

Member: dTDP-4-dehydrorhamnose 3,5-epimerase (EC 5.1.3.13). Genes: AALB_2823 (R9PN82)
  dTDP-4-dehydro-6-deoxy-alpha-D-glucose = dTDP-4-dehydro-beta-L-rhamnose [RHEA:16969]
Member: dTDP-4-dehydrorhamnose reductase (EC 1.1.1.133). Genes: AALB_1189 (R9PI91), AALB_2822 (R9PMY6)
  dTDP-beta-L-rhamnose + NADP(+) = dTDP-4-dehydro-beta-L-rhamnose + NADPH + H(+) [RHEA:21796]
